Regulon: Sobic.009G184300 targets (part 2 of 2)
Species: Sorghum bicolor
Database: PlantRegMap
Method: promoter motif matches that lie in conserved elements or pass the FunTFBS conservation filter

Targets with a motif in a conserved element, continued:
Sobic.003G427000 Sobic.003G428500 Sobic.003G428900 Sobic.003G429200 Sobic.003G429800 Sobic.003G430500 Sobic.003G430700 Sobic.003G431400 Sobic.003G433500 Sobic.003G433750 Sobic.003G434200 Sobic.003G436000 Sobic.003G436500 Sobic.003G440001 Sobic.003G440500 Sobic.003G440700 Sobic.003G440800 Sobic.003G441900 Sobic.004G000100 Sobic.004G002350 Sobic.004G002400 Sobic.004G002500 Sobic.004G005900 Sobic.004G006300 Sobic.004G006500
Sobic.004G007400 Sobic.004G010600 Sobic.004G010900 Sobic.004G011000 Sobic.004G011201 Sobic.004G011300 Sobic.004G011433 Sobic.004G012600 Sobic.004G012700 Sobic.004G015700 Sobic.004G018200 Sobic.004G018300 Sobic.004G019800 Sobic.004G020000 Sobic.004G024700 Sobic.004G026400 Sobic.004G028500 Sobic.004G028900 Sobic.004G030000 Sobic.004G031100 Sobic.004G031501 Sobic.004G031900 Sobic.004G033200 Sobic.004G033300 Sobic.004G034700
Sobic.004G034900 Sobic.004G035300 Sobic.004G035900 Sobic.004G036300 Sobic.004G037100 Sobic.004G037800 Sobic.004G039100 Sobic.004G039200 Sobic.004G040100 Sobic.004G041900 Sobic.004G044100 Sobic.004G044250 Sobic.004G049000 Sobic.004G052200 Sobic.004G053100 Sobic.004G054600 Sobic.004G055800 Sobic.004G057100 Sobic.004G057400 Sobic.004G057900 Sobic.004G058100 Sobic.004G063500 Sobic.004G066800 Sobic.004G067050 Sobic.004G069700
Sobic.004G070100 Sobic.004G070800 Sobic.004G073600 Sobic.004G076100 Sobic.004G077100 Sobic.004G079000 Sobic.004G079600 Sobic.004G079700 Sobic.004G080000 Sobic.004G082050 Sobic.004G082101 Sobic.004G083600 Sobic.004G085200 Sobic.004G085600 Sobic.004G086100 Sobic.004G086400 Sobic.004G088300 Sobic.004G091200 Sobic.004G091600 Sobic.004G095200 Sobic.004G097100 Sobic.004G097900 Sobic.004G098000 Sobic.004G099500 Sobic.004G101000
Sobic.004G104600 Sobic.004G107300 Sobic.004G115600 Sobic.004G116050 Sobic.004G117532 Sobic.004G123100 Sobic.004G127900 Sobic.004G128633 Sobic.004G132900 Sobic.004G134500 Sobic.004G138450 Sobic.004G140600 Sobic.004G144400 Sobic.004G146500 Sobic.004G146800 Sobic.004G150400 Sobic.004G155100 Sobic.004G155700 Sobic.004G155800 Sobic.004G156300 Sobic.004G156666 Sobic.004G158200 Sobic.004G158600 Sobic.004G163000 Sobic.004G163350
Sobic.004G163400 Sobic.004G164000 Sobic.004G165900 Sobic.004G169401 Sobic.004G170300 Sobic.004G171200 Sobic.004G172600 Sobic.004G173200 Sobic.004G173400 Sobic.004G175300 Sobic.004G175700 Sobic.004G177100 Sobic.004G181600 Sobic.004G181700 Sobic.004G184400 Sobic.004G184700 Sobic.004G191500 Sobic.004G194900 Sobic.004G196900 Sobic.004G197100 Sobic.004G197800 Sobic.004G198400 Sobic.004G198900 Sobic.004G203000 Sobic.004G203600
Sobic.004G204100 Sobic.004G204800 Sobic.004G206401 Sobic.004G207200 Sobic.004G207600 Sobic.004G207700 Sobic.004G211000 Sobic.004G212250 Sobic.004G213200 Sobic.004G214300 Sobic.004G216400 Sobic.004G216700 Sobic.004G216900 Sobic.004G220000 Sobic.004G222150 Sobic.004G225700 Sobic.004G226900 Sobic.004G228000 Sobic.004G229100 Sobic.004G230900 Sobic.004G231001 Sobic.004G231300 Sobic.004G231501 Sobic.004G231900 Sobic.004G232800
Sobic.004G235200 Sobic.004G236100 Sobic.004G236550 Sobic.004G237400 Sobic.004G239100 Sobic.004G243600 Sobic.004G244100 Sobic.004G247800 Sobic.004G248600 Sobic.004G249500 Sobic.004G249900 Sobic.004G251350 Sobic.004G252000 Sobic.004G252100 Sobic.004G253900 Sobic.004G256600 Sobic.004G256900 Sobic.004G258800 Sobic.004G259600 Sobic.004G259700 Sobic.004G261500 Sobic.004G261700 Sobic.004G262100 Sobic.004G262300 Sobic.004G263200
Sobic.004G263800 Sobic.004G264500 Sobic.004G266500 Sobic.004G266600 Sobic.004G270350 Sobic.004G270600 Sobic.004G271700 Sobic.004G272400 Sobic.004G274400 Sobic.004G275100 Sobic.004G277100 Sobic.004G277400 Sobic.004G278500 Sobic.004G282400 Sobic.004G284700 Sobic.004G284900 Sobic.004G287100 Sobic.004G289400 Sobic.004G291700 Sobic.004G297000 Sobic.004G298250 Sobic.004G298500 Sobic.004G299401 Sobic.004G300300 Sobic.004G300900
Sobic.004G301650 Sobic.004G306100 Sobic.004G306200 Sobic.004G307200 Sobic.004G307600 Sobic.004G308300 Sobic.004G309100 Sobic.004G309900 Sobic.004G310700 Sobic.004G312700 Sobic.004G315500 Sobic.004G317700 Sobic.004G318200 Sobic.004G321100 Sobic.004G321400 Sobic.004G322200 Sobic.004G323800 Sobic.004G324900 Sobic.004G324950 Sobic.004G325300 Sobic.004G325600 Sobic.004G325700 Sobic.004G326500 Sobic.004G326600 Sobic.004G328900
Sobic.004G329300 Sobic.004G329500 Sobic.004G335600 Sobic.004G335700 Sobic.004G337000 Sobic.004G338300 Sobic.004G339500 Sobic.004G340400 Sobic.004G342300 Sobic.004G342400 Sobic.004G343766 Sobic.004G344500 Sobic.004G344700 Sobic.004G344800 Sobic.004G346100 Sobic.004G346200 Sobic.004G346500 Sobic.004G347300 Sobic.004G347500 Sobic.004G348600 Sobic.004G348900 Sobic.004G351300 Sobic.004G351800 Sobic.004G352600 Sobic.004G354000
Sobic.004G356500 Sobic.004G356600 Sobic.004G356700 Sobic.004G357400 Sobic.004G359100 Sobic.005G007700 Sobic.005G008400 Sobic.005G008600 Sobic.005G011400 Sobic.005G014600 Sobic.005G014700 Sobic.005G016500 Sobic.005G016700 Sobic.005G017500 Sobic.005G018050 Sobic.005G020100 Sobic.005G020900 Sobic.005G021000 Sobic.005G026400 Sobic.005G027400 Sobic.005G028500 Sobic.005G028600 Sobic.005G029866 Sobic.005G031100 Sobic.005G032800
Sobic.005G034600 Sobic.005G034700 Sobic.005G035900 Sobic.005G036300 Sobic.005G044700 Sobic.005G045300 Sobic.005G048600 Sobic.005G056000 Sobic.005G056500 Sobic.005G063200 Sobic.005G064100 Sobic.005G066700 Sobic.005G066800 Sobic.005G072600 Sobic.005G079800 Sobic.005G084100 Sobic.005G086200 Sobic.005G087666 Sobic.005G089800 Sobic.005G090200 Sobic.005G103800 Sobic.005G104850 Sobic.005G106101 Sobic.005G107300 Sobic.005G110800
Sobic.005G111500 Sobic.005G116100 Sobic.005G120400 Sobic.005G129400 Sobic.005G131500 Sobic.005G135600 Sobic.005G139400 Sobic.005G142300 Sobic.005G154000 Sobic.005G155300 Sobic.005G157500 Sobic.005G158300 Sobic.005G160100 Sobic.005G162600 Sobic.005G163600 Sobic.005G168300 Sobic.005G169800 Sobic.005G172700 Sobic.005G179500 Sobic.005G181000 Sobic.005G188200 Sobic.005G194000 Sobic.005G198000 Sobic.005G204900 Sobic.005G210700
Sobic.005G210850 Sobic.005G212201 Sobic.005G217000 Sobic.005G217400 Sobic.005G226600 Sobic.005G232100 Sobic.005G232200 Sobic.006G002800 Sobic.006G004500 Sobic.006G008300 Sobic.006G008400 Sobic.006G008600 Sobic.006G008800 Sobic.006G009400 Sobic.006G010000 Sobic.006G010400 Sobic.006G010600 Sobic.006G012700 Sobic.006G013000 Sobic.006G013100 Sobic.006G013200 Sobic.006G014400 Sobic.006G016700 Sobic.006G017000 Sobic.006G017100
Sobic.006G022500 Sobic.006G024000 Sobic.006G025000 Sobic.006G027101 Sobic.006G028100 Sobic.006G028200 Sobic.006G029700 Sobic.006G032300 Sobic.006G032600 Sobic.006G033500 Sobic.006G034500 Sobic.006G037500 Sobic.006G037650 Sobic.006G039800 Sobic.006G041100 Sobic.006G041432 Sobic.006G041866 Sobic.006G042900 Sobic.006G044932 Sobic.006G046600 Sobic.006G046700 Sobic.006G049100 Sobic.006G052400 Sobic.006G052800 Sobic.006G056700
Sobic.006G057000 Sobic.006G057200 Sobic.006G058666 Sobic.006G062433 Sobic.006G063600 Sobic.006G064000 Sobic.006G065400 Sobic.006G065600 Sobic.006G065700 Sobic.006G066700 Sobic.006G067500 Sobic.006G067600 Sobic.006G067900 Sobic.006G072000 Sobic.006G072201 Sobic.006G072501 Sobic.006G073200 Sobic.006G073600 Sobic.006G073800 Sobic.006G074100 Sobic.006G074200 Sobic.006G075100 Sobic.006G076300 Sobic.006G080400 Sobic.006G081600
Sobic.006G082000 Sobic.006G082200 Sobic.006G082400 Sobic.006G083201 Sobic.006G083500 Sobic.006G083600 Sobic.006G083700 Sobic.006G083800 Sobic.006G084100 Sobic.006G084500 Sobic.006G086700 Sobic.006G086800 Sobic.006G086900 Sobic.006G087100 Sobic.006G088820 Sobic.006G089101 Sobic.006G089400 Sobic.006G089800 Sobic.006G091200 Sobic.006G095000 Sobic.006G095100 Sobic.006G095200 Sobic.006G095400 Sobic.006G096100 Sobic.006G096700
Sobic.006G097100 Sobic.006G097300 Sobic.006G097800 Sobic.006G098500 Sobic.006G099001 Sobic.006G102550 Sobic.006G108766 Sobic.006G108900 Sobic.006G109300 Sobic.006G110700 Sobic.006G112500 Sobic.006G112850 Sobic.006G114150 Sobic.006G115100 Sobic.006G115300 Sobic.006G115400 Sobic.006G116700 Sobic.006G116801 Sobic.006G119600 Sobic.006G120200 Sobic.006G121400 Sobic.006G122100 Sobic.006G122200 Sobic.006G122300 Sobic.006G122600
Sobic.006G124900 Sobic.006G125000 Sobic.006G125400 Sobic.006G125500 Sobic.006G126600 Sobic.006G126800 Sobic.006G127500 Sobic.006G127750 Sobic.006G128100 Sobic.006G129900 Sobic.006G133500 Sobic.006G133800 Sobic.006G134800 Sobic.006G135200 Sobic.006G136600 Sobic.006G137000 Sobic.006G137500 Sobic.006G137600 Sobic.006G138100 Sobic.006G138200 Sobic.006G139600 Sobic.006G140600 Sobic.006G140900 Sobic.006G141000 Sobic.006G141900
Sobic.006G142332 Sobic.006G143100 Sobic.006G143300 Sobic.006G143500 Sobic.006G144400 Sobic.006G145650 Sobic.006G146150 Sobic.006G146400 Sobic.006G148600 Sobic.006G149200 Sobic.006G150500 Sobic.006G152700 Sobic.006G153600 Sobic.006G153900 Sobic.006G154900 Sobic.006G155800 Sobic.006G156000 Sobic.006G156100 Sobic.006G157000 Sobic.006G157400 Sobic.006G157700 Sobic.006G157800 Sobic.006G161500 Sobic.006G162300 Sobic.006G163600
Sobic.006G165100 Sobic.006G166000 Sobic.006G167100 Sobic.006G167200 Sobic.006G168000 Sobic.006G168500 Sobic.006G168800 Sobic.006G168900 Sobic.006G170000 Sobic.006G170200 Sobic.006G170300 Sobic.006G172200 Sobic.006G175400 Sobic.006G177500 Sobic.006G177600 Sobic.006G177700 Sobic.006G178100 Sobic.006G180300 Sobic.006G180700 Sobic.006G181400 Sobic.006G182800 Sobic.006G182900 Sobic.006G183301 Sobic.006G183701 Sobic.006G184500
Sobic.006G184700 Sobic.006G184800 Sobic.006G184900 Sobic.006G187000 Sobic.006G190700 Sobic.006G192150 Sobic.006G192600 Sobic.006G195500 Sobic.006G195900 Sobic.006G196300 Sobic.006G196600 Sobic.006G196900 Sobic.006G197500 Sobic.006G197900 Sobic.006G198600 Sobic.006G198900 Sobic.006G200100 Sobic.006G201600 Sobic.006G202300 Sobic.006G202500 Sobic.006G204300 Sobic.006G204700 Sobic.006G204800 Sobic.006G205200 Sobic.006G208050
Sobic.006G208100 Sobic.006G208400 Sobic.006G208500 Sobic.006G210100 Sobic.006G210266 Sobic.006G210900 Sobic.006G211200 Sobic.006G211800 Sobic.006G212600 Sobic.006G212900 Sobic.006G213000 Sobic.006G213800 Sobic.006G216000 Sobic.006G217400 Sobic.006G218000 Sobic.006G218600 Sobic.006G220000 Sobic.006G221101 Sobic.006G221200 Sobic.006G221600 Sobic.006G221700 Sobic.006G222200 Sobic.006G223200 Sobic.006G223500 Sobic.006G225200
Sobic.006G226100 Sobic.006G226300 Sobic.006G227900 Sobic.006G231332 Sobic.006G231400 Sobic.006G235400 Sobic.006G236000 Sobic.006G237400 Sobic.006G238900 Sobic.006G239000 Sobic.006G240100 Sobic.006G240700 Sobic.006G242401 Sobic.006G242500 Sobic.006G243000 Sobic.006G243100 Sobic.006G243400 Sobic.006G244600 Sobic.006G244700 Sobic.006G247400 Sobic.006G248000 Sobic.006G248500 Sobic.006G248900 Sobic.006G251900 Sobic.006G254100
Sobic.006G254700 Sobic.006G255100 Sobic.006G256700 Sobic.006G257300 Sobic.006G257900 Sobic.006G260800 Sobic.006G260900 Sobic.006G261000 Sobic.006G262300 Sobic.006G263800 Sobic.006G264800 Sobic.006G266800 Sobic.006G266850 Sobic.006G267800 Sobic.006G269400 Sobic.006G270000 Sobic.006G271800 Sobic.006G272300 Sobic.006G273000 Sobic.006G273900 Sobic.006G274100 Sobic.006G274400 Sobic.006G275600 Sobic.006G275900 Sobic.006G276200
Sobic.006G279200 Sobic.006G281066 Sobic.007G007400 Sobic.007G007700 Sobic.007G007900 Sobic.007G008800 Sobic.007G010800 Sobic.007G011300 Sobic.007G013200 Sobic.007G013900 Sobic.007G016600 Sobic.007G018200 Sobic.007G018500 Sobic.007G019300 Sobic.007G019400 Sobic.007G022000 Sobic.007G022600 Sobic.007G023400 Sobic.007G024800 Sobic.007G026900 Sobic.007G029400 Sobic.007G031600 Sobic.007G033800 Sobic.007G036800 Sobic.007G037000
Sobic.007G037900 Sobic.007G038800 Sobic.007G043900 Sobic.007G049300 Sobic.007G050400 Sobic.007G053300 Sobic.007G056800 Sobic.007G057201 Sobic.007G065400 Sobic.007G065600 Sobic.007G069900 Sobic.007G071900 Sobic.007G073750 Sobic.007G075200 Sobic.007G078000 Sobic.007G079700 Sobic.007G083500 Sobic.007G088900 Sobic.007G089800 Sobic.007G090300 Sobic.007G090900 Sobic.007G098100 Sobic.007G099100 Sobic.007G100500 Sobic.007G115000
Sobic.007G115801 Sobic.007G119500 Sobic.007G119800 Sobic.007G119900 Sobic.007G124600 Sobic.007G125600 Sobic.007G126500 Sobic.007G126800 Sobic.007G128000 Sobic.007G128800 Sobic.007G130000 Sobic.007G130900 Sobic.007G133700 Sobic.007G133733 Sobic.007G134600 Sobic.007G134800 Sobic.007G134900 Sobic.007G136100 Sobic.007G137750 Sobic.007G137900 Sobic.007G138700 Sobic.007G139400 Sobic.007G140100 Sobic.007G140300 Sobic.007G140400
Sobic.007G142000 Sobic.007G150700 Sobic.007G150900 Sobic.007G153700 Sobic.007G154800 Sobic.007G155400 Sobic.007G157500 Sobic.007G157900 Sobic.007G158300 Sobic.007G159700 Sobic.007G162100 Sobic.007G162300 Sobic.007G162901 Sobic.007G163700 Sobic.007G168300 Sobic.007G169500 Sobic.007G171500 Sobic.007G171600 Sobic.007G171700 Sobic.007G173700 Sobic.007G175500 Sobic.007G177300 Sobic.007G177801 Sobic.007G178600 Sobic.007G179600
Sobic.007G179800 Sobic.007G180800 Sobic.007G181400 Sobic.007G184400 Sobic.007G184500 Sobic.007G184600 Sobic.007G185801 Sobic.007G186100 Sobic.007G188300 Sobic.007G190100 Sobic.007G190466 Sobic.007G192700 Sobic.007G193900 Sobic.007G194300 Sobic.007G195000 Sobic.007G196900 Sobic.007G197000 Sobic.007G197400 Sobic.007G197450 Sobic.007G200500 Sobic.007G203400 Sobic.007G204300 Sobic.007G205700 Sobic.007G208600 Sobic.007G208800
Sobic.007G209500 Sobic.007G211700 Sobic.007G212300 Sobic.007G213100 Sobic.007G216401 Sobic.007G224500 Sobic.007G225600 Sobic.007G226000 Sobic.007G226100 Sobic.008G005000 Sobic.008G009600 Sobic.008G011901 Sobic.008G016500 Sobic.008G018800 Sobic.008G019466 Sobic.008G019532 Sobic.008G019700 Sobic.008G020500 Sobic.008G021000 Sobic.008G021100 Sobic.008G021700 Sobic.008G023401 Sobic.008G024100 Sobic.008G025200 Sobic.008G033500
Sobic.008G033900 Sobic.008G035501 Sobic.008G035700 Sobic.008G036300 Sobic.008G038600 Sobic.008G039700 Sobic.008G040000 Sobic.008G040100 Sobic.008G041700 Sobic.008G042000 Sobic.008G042700 Sobic.008G042800 Sobic.008G045100 Sobic.008G049100 Sobic.008G050100 Sobic.008G050600 Sobic.008G050700 Sobic.008G051300 Sobic.008G052900 Sobic.008G053500 Sobic.008G054400 Sobic.008G054600 Sobic.008G057900 Sobic.008G058100 Sobic.008G058200
Sobic.008G058300 Sobic.008G058600 Sobic.008G061100 Sobic.008G061201 Sobic.008G062900 Sobic.008G063000 Sobic.008G064300 Sobic.008G064900 Sobic.008G066700 Sobic.008G067100 Sobic.008G070500 Sobic.008G070600 Sobic.008G072500 Sobic.008G075100 Sobic.008G078300 Sobic.008G088100 Sobic.008G088200 Sobic.008G088812 Sobic.008G089500 Sobic.008G090600 Sobic.008G093500 Sobic.008G097700 Sobic.008G100000 Sobic.008G103300 Sobic.008G103500
Sobic.008G103800 Sobic.008G103900 Sobic.008G108500 Sobic.008G110600 Sobic.008G112100 Sobic.008G113200 Sobic.008G113500 Sobic.008G116100 Sobic.008G116600 Sobic.008G117100 Sobic.008G118100 Sobic.008G123200 Sobic.008G127550 Sobic.008G129800 Sobic.008G130400 Sobic.008G132400 Sobic.008G134800 Sobic.008G134900 Sobic.008G135701 Sobic.008G139300 Sobic.008G139700 Sobic.008G140800 Sobic.008G141000 Sobic.008G141100 Sobic.008G141900
Sobic.008G144401 Sobic.008G147300 Sobic.008G147500 Sobic.008G149500 Sobic.008G149900 Sobic.008G151432 Sobic.008G156300 Sobic.008G162000 Sobic.008G162300 Sobic.008G163100 Sobic.008G163400 Sobic.008G164000 Sobic.008G164600 Sobic.008G165000 Sobic.008G165100 Sobic.008G167800 Sobic.008G171700 Sobic.008G171800 Sobic.008G173400 Sobic.008G173900 Sobic.008G176500 Sobic.008G179000 Sobic.008G184500 Sobic.008G188500 Sobic.008G190400
Sobic.008G190800 Sobic.009G001200 Sobic.009G001900 Sobic.009G007800 Sobic.009G010700 Sobic.009G011600 Sobic.009G012800 Sobic.009G013900 Sobic.009G015133 Sobic.009G016201 Sobic.009G016400 Sobic.009G016500 Sobic.009G017500 Sobic.009G022100 Sobic.009G024300 Sobic.009G024400 Sobic.009G024500 Sobic.009G024600 Sobic.009G026650 Sobic.009G027000 Sobic.009G027300 Sobic.009G028100 Sobic.009G028600 Sobic.009G029800 Sobic.009G030701
Sobic.009G031000 Sobic.009G031700 Sobic.009G034000 Sobic.009G034100 Sobic.009G034400 Sobic.009G035100 Sobic.009G037600 Sobic.009G037700 Sobic.009G038600 Sobic.009G040600 Sobic.009G040700 Sobic.009G040800 Sobic.009G041600 Sobic.009G041800 Sobic.009G041900 Sobic.009G042000 Sobic.009G042900 Sobic.009G044700 Sobic.009G045000 Sobic.009G045100 Sobic.009G045400 Sobic.009G045800 Sobic.009G045900 Sobic.009G046100 Sobic.009G048201
Sobic.009G049400 Sobic.009G050100 Sobic.009G052200 Sobic.009G052901 Sobic.009G054400 Sobic.009G054900 Sobic.009G056500 Sobic.009G061700 Sobic.009G062000 Sobic.009G062800 Sobic.009G063800 Sobic.009G063900 Sobic.009G066600 Sobic.009G068000 Sobic.009G071700 Sobic.009G072000 Sobic.009G076550 Sobic.009G077100 Sobic.009G077400 Sobic.009G079300 Sobic.009G080300 Sobic.009G080700 Sobic.009G084900 Sobic.009G092900 Sobic.009G095640
Sobic.009G099050 Sobic.009G100050 Sobic.009G101100 Sobic.009G102200 Sobic.009G103800 Sobic.009G104100 Sobic.009G104500 Sobic.009G104700 Sobic.009G105200 Sobic.009G105800 Sobic.009G105900 Sobic.009G112900 Sobic.009G116766 Sobic.009G119000 Sobic.009G119300 Sobic.009G120700 Sobic.009G124400 Sobic.009G126700 Sobic.009G127000 Sobic.009G127400 Sobic.009G127500 Sobic.009G128901 Sobic.009G130400 Sobic.009G130500 Sobic.009G131550
Sobic.009G131600 Sobic.009G131900 Sobic.009G132800 Sobic.009G135400 Sobic.009G137700 Sobic.009G140400 Sobic.009G140700 Sobic.009G140800 Sobic.009G141201 Sobic.009G141500 Sobic.009G142600 Sobic.009G145101 Sobic.009G145350 Sobic.009G147500 Sobic.009G148700 Sobic.009G149400 Sobic.009G151100 Sobic.009G151700 Sobic.009G153300 Sobic.009G154700 Sobic.009G155050 Sobic.009G155700 Sobic.009G157600 Sobic.009G157900 Sobic.009G159700
Sobic.009G161200 Sobic.009G167800 Sobic.009G169100 Sobic.009G171200 Sobic.009G175300 Sobic.009G177200 Sobic.009G177700 Sobic.009G178400 Sobic.009G179100 Sobic.009G179600 Sobic.009G184400 Sobic.009G184800 Sobic.009G186400 Sobic.009G187300 Sobic.009G187400 Sobic.009G187500 Sobic.009G188750 Sobic.009G189200 Sobic.009G189400 Sobic.009G190100 Sobic.009G194200 Sobic.009G198900 Sobic.009G200800 Sobic.009G200900 Sobic.009G203000
Sobic.009G203766 Sobic.009G207300 Sobic.009G207600 Sobic.009G208400 Sobic.009G208800 Sobic.009G209100 Sobic.009G210400 Sobic.009G212200 Sobic.009G212300 Sobic.009G212800 Sobic.009G213150 Sobic.009G213200 Sobic.009G213300 Sobic.009G213400 Sobic.009G213500 Sobic.009G213900 Sobic.009G213950 Sobic.009G214000 Sobic.009G216000 Sobic.009G216050 Sobic.009G216600 Sobic.009G216700 Sobic.009G217300 Sobic.009G217900 Sobic.009G218000
Sobic.009G219900 Sobic.009G220000 Sobic.009G223300 Sobic.009G224200 Sobic.009G225200 Sobic.009G225900 Sobic.009G228300 Sobic.009G228500 Sobic.009G228600 Sobic.009G229100 Sobic.009G230200 Sobic.009G231700 Sobic.009G232400 Sobic.009G232500 Sobic.009G233600 Sobic.009G234000 Sobic.009G234400 Sobic.009G235200 Sobic.009G237400 Sobic.009G237500 Sobic.009G238100 Sobic.009G238300 Sobic.009G240000 Sobic.009G242700 Sobic.009G243000
Sobic.009G243600 Sobic.009G245800 Sobic.009G246500 Sobic.009G247300 Sobic.009G247400 Sobic.009G247601 Sobic.009G248700 Sobic.009G249400 Sobic.009G250000 Sobic.009G251100 Sobic.009G251200 Sobic.009G255600 Sobic.009G257500 Sobic.009G257600 Sobic.009G258400 Sobic.009G259300 Sobic.010G002800 Sobic.010G003200 Sobic.010G003400 Sobic.010G009200 Sobic.010G009250 Sobic.010G009400 Sobic.010G012500 Sobic.010G013100 Sobic.010G013600
Sobic.010G015000 Sobic.010G017400 Sobic.010G017900 Sobic.010G018800 Sobic.010G018900 Sobic.010G019000 Sobic.010G019400 Sobic.010G020700 Sobic.010G023900 Sobic.010G027600 Sobic.010G027700 Sobic.010G031400 Sobic.010G032700 Sobic.010G033400 Sobic.010G034100 Sobic.010G037400 Sobic.010G039000 Sobic.010G040000 Sobic.010G043500 Sobic.010G043800 Sobic.010G045600 Sobic.010G046300 Sobic.010G046400 Sobic.010G053600 Sobic.010G054100
Sobic.010G054300 Sobic.010G055500 Sobic.010G055600 Sobic.010G056100 Sobic.010G060701 Sobic.010G063300 Sobic.010G065600 Sobic.010G065700 Sobic.010G066500 Sobic.010G067000 Sobic.010G067400 Sobic.010G070500 Sobic.010G070600 Sobic.010G071000 Sobic.010G072800 Sobic.010G073000 Sobic.010G076900 Sobic.010G077250 Sobic.010G079500 Sobic.010G081800 Sobic.010G083000 Sobic.010G083050 Sobic.010G083300 Sobic.010G085500 Sobic.010G088300
Sobic.010G089800 Sobic.010G090550 Sobic.010G091500 Sobic.010G093200 Sobic.010G093300 Sobic.010G093600 Sobic.010G094900 Sobic.010G099200 Sobic.010G099600 Sobic.010G100800 Sobic.010G101300 Sobic.010G102800 Sobic.010G103100 Sobic.010G103200 Sobic.010G104400 Sobic.010G111200 Sobic.010G111800 Sobic.010G114000 Sobic.010G114200 Sobic.010G115200 Sobic.010G115400 Sobic.010G117000 Sobic.010G121100 Sobic.010G123700 Sobic.010G132300
Sobic.010G136250 Sobic.010G147700 Sobic.010G155300 Sobic.010G157800 Sobic.010G157900 Sobic.010G160300 Sobic.010G161525 Sobic.010G163200 Sobic.010G166400 Sobic.010G170900 Sobic.010G173100 Sobic.010G176300 Sobic.010G178050 Sobic.010G178100 Sobic.010G180100 Sobic.010G180750 Sobic.010G181500 Sobic.010G183201 Sobic.010G183300 Sobic.010G185000 Sobic.010G186600 Sobic.010G187600 Sobic.010G188000 Sobic.010G188900 Sobic.010G190500
Sobic.010G193300 Sobic.010G194200 Sobic.010G195000 Sobic.010G195701 Sobic.010G197000 Sobic.010G197300 Sobic.010G198000 Sobic.010G198100 Sobic.010G199300 Sobic.010G200300 Sobic.010G202600 Sobic.010G203300 Sobic.010G206200 Sobic.010G206300 Sobic.010G207400 Sobic.010G210500 Sobic.010G216100 Sobic.010G216200 Sobic.010G219000 Sobic.010G220600 Sobic.010G222900 Sobic.010G225500 Sobic.010G227800 Sobic.010G228600 Sobic.010G229075
Sobic.010G230600 Sobic.010G231700 Sobic.010G231800 Sobic.010G232750 Sobic.010G234800 Sobic.010G238500 Sobic.010G240900 Sobic.010G241700 Sobic.010G243100 Sobic.010G243200 Sobic.010G244800 Sobic.010G245601 Sobic.010G247700 Sobic.010G249100 Sobic.010G249400 Sobic.010G249800 Sobic.010G250100 Sobic.010G250700 Sobic.010G252600 Sobic.010G254900 Sobic.010G255500 Sobic.010G258100 Sobic.010G258600 Sobic.010G258800 Sobic.010G260400
Sobic.010G261900 Sobic.010G262000 Sobic.010G263101 Sobic.010G263600 Sobic.010G263800 Sobic.010G263900 Sobic.010G264200 Sobic.010G264300 Sobic.010G264400 Sobic.010G264500 Sobic.010G266500 Sobic.010G268100 Sobic.010G269300 Sobic.010G269500 Sobic.010G269600 Sobic.010G273200 Sobic.010G275400 Sobic.010G275500 Sobic.010G277900 Sobic.010G278400 Sobic.010G278800 Sobic.010G280000 Sobic.K005300 Sobic.K005400 Sobic.K020500
Sobic.K033000 Sobic.K040200
